ISOBILE-BIOSYN in Enterocloster clostridioformis
Subsystem of YL32 (AGStecher/OMM12-Resource), a genome-scale metabolic model of Enterocloster clostridioformis. It holds 4 reactions and 2 genes.

reaction | equation | compartment | EC | gene rule | PMID
rxn41954_c0: 3beta-hydroxycholanate 3-dehydrogenase (NAD+) forming isoLCA | NAD + Isolithocholate <=> H+ + NADH + 3-Oxo-5beta-cholanate | cytosol | 1.1.1.391 | QQR02122_1 or QQR02659_1 | -
rxn42689_c0: 3beta-hydroxycholanate 3-dehydrogenase (NADP+) forming isoLCA | NADP + Isolithocholate <=> H+ + NADPH + 3-Oxo-5beta-cholanate | cytosol | 1.1.1.357 | QQR02122_1 | -
rxn42927_c0: 3beta-hydroxycholanate 3-dehydrogenase (NAD+) forming isoDCA | NAD + 3beta,12alpha-dihydroxy-5beta-cholan-24-oate <=> H+ + NADH + (5beta,12alpha)-12-hydroxy-3-oxocholan-24-oate | cytosol | 1.1.1.391 | QQR02122_1 or QQR02659_1 | -
rxn48035_c0: 3beta-hydroxycholanate 3-dehydrogenase (NADP+) forming isoDCA | NADP + 3beta,12alpha-dihydroxy-5beta-cholan-24-oate <=> H+ + NADPH + (5beta,12alpha)-12-hydroxy-3-oxocholan-24-oate | cytosol | 1.1.1.357 | QQR02122_1 | -